Alpha-ribazole biosynthesis in Gordonia humi

Class: Nucleoside biosynthesis. Proteins placed by automatic annotation (unreviewed entries).

Sub-pathway: alpha-ribazole from 5,6-dimethylbenzimidazole
Step 1 of 2: nicotinate-nucleotide--dimethylbenzimidazole phosphoribosyltransferase (EC 2.4.2.21). Genes: cobT (BKA16_003498, A0A840F4W6)
  5,6-dimethylbenzimidazole + nicotinate beta-D-ribonucleotide = alpha-ribazole 5'-phosphate + nicotinate + H(+) [RHEA:11196]
